MapMan bin: Protein modification > phosphorylation > protein kinase (NEK)
Species: Vaccinium macrocarpon
Database: MapMan bin assignment (PLAZA 5.0)
Identifier: 18.4.14
Parent bin: Protein modification > phosphorylation

Genes assigned to this bin (5):
vmacro19687, vmacro14325, vmacro04185, vmacro07871, vmacro14902
